Organism: Chara braunii
Source: MapMan bin assignment (PLAZA 5.0)

Farnesyl synthase (1):
CBR_g23945

Synthase (1):
CBR_g38910

MapMan bin: Secondary metabolism > terpenoids > isoprenyl diphosphate biosynthesis
Identifier: 9.1.3
Parent bin: Secondary metabolism > terpenoids
Child terms with annotated genes: Secondary metabolism > terpenoids > isoprenyl diphosphate biosynthesis > farnesyl diphosphate synthase (1); Secondary metabolism > terpenoids > isoprenyl diphosphate biosynthesis > isoprenyl diphosphate synthase (IDS) (1)
